Glycolysis / Gluconeogenesis - Staphylococcus parequorum
KEGG pathway spak00010
Organism: Staphylococcus parequorum (Prokaryotes > Bacteria > Bacilli > Staphylococcus)
The steps and any description are KEGG's general ones. This genome's genes are matched to them by orthology.
Only part of this genome's gene assignments is listed here.
Class: Metabolism > Carbohydrate metabolism

Reactions:
- D-Fructose 6-phosphate => D-Fructose 1,6-bisphosphate. ATP + D-Fructose 6-phosphate <=> ADP + D-Fructose 1,6-bisphosphate (R00756, EC 2.7.1.11). Catalysed by 6-phosphofructokinase 1: pfkA (AAA453_07665).
- Glycerone phosphate <=> D-Glyceraldehyde 3-phosphate. D-Glyceraldehyde 3-phosphate <=> Glycerone phosphate (R01015, EC 5.3.1.1). Catalysed by triosephosphate isomerase (TIM): tpiA (AAA453_12625).
- D-Glyceraldehyde 3-phosphate <=> 3-Phospho-D-glyceroyl phosphate. D-Glyceraldehyde 3-phosphate + Orthophosphate + NAD+ <=> 3-Phospho-D-glyceroyl phosphate + NADH + H+ (R01061, EC 1.2.1.12). Catalysed by glyceraldehyde 3-phosphate dehydrogenase (phosphorylating): gap (AAA453_12635).
- Phosphoenolpyruvate => Pyruvate. ATP + Pyruvate <=> ADP + Phosphoenolpyruvate (R00200, EC 2.7.1.40). Catalysed by pyruvate kinase: pyk (AAA453_07670).
- Enzyme N6-(dihydrolipoyl)lysine <=> Enzyme N6-(lipoyl)lysine. Enzyme N6-(dihydrolipoyl)lysine + NAD+ <=> Enzyme N6-(lipoyl)lysine + NADH + H+ (R07618, EC 1.8.1.4). Catalysed by dihydrolipoyl dehydrogenase: lpdA (AAA453_11360).
- Acetate => Acetyl-CoA. ATP + Acetate + CoA <=> AMP + Diphosphate + Acetyl-CoA (R00235, EC 6.2.1.1). Catalysed by acetyl-CoA synthetase: mbcS (AAA453_00615), acsA (AAA453_02910), acsA (AAA453_07475).
- D-Glucose => alpha-D-Glucose 6-phosphate. Protein N(pi)-phospho-L-histidine + D-Glucose <=> Protein histidine + alpha-D-Glucose 6-phosphate (R02738, EC 2.7.1.199). Catalysed by sugar PTS system EIIA component: AAA453_08950; glucose PTS system EIICBA or EIICB component: ptsG (AAA453_03850).
- Salicin => Salicin 6-phosphate. Protein N(pi)-phospho-L-histidine + Salicin <=> Protein histidine + Salicin 6-phosphate (R04394, EC 2.7.1.-). Catalysed by sugar PTS system EIIA component: AAA453_08950.
- Arbutin => Arbutin 6-phosphate. Protein N(pi)-phospho-L-histidine + Arbutin <=> Protein histidine + Arbutin 6-phosphate (R05132, EC 2.7.1.-). Catalysed by sugar PTS system EIIA component: AAA453_08950.
